Complex: Predicted complex ECSIT-ERAP1-INTS12-NAA35 and others
Organism: Homo sapiens
Complex Portal accession: CPX-26136

Components:
- SLC39A6 (Zinc transporter ZIP6, UniProt Q13433)
- TYSND1 (Peroxisomal leader peptide-processing protease, UniProt Q2T9J0)
- NAA35 (N-alpha-acetyltransferase 35, NatC auxiliary subunit, UniProt Q5VZE5)
- UQCC3 (Ubiquinol-cytochrome-c reductase complex assembly factor 3, UniProt Q6UW78)
- TRPM4 (Transient receptor potential cation channel subfamily M member 4, UniProt Q8TD43)
- INTS12 (Integrator complex subunit 12, UniProt Q96CB8)
- ECSIT (Evolutionarily conserved signaling intermediate in Toll pathway, mitochondrial, UniProt Q9BQ95)
- TMUB1 (Transmembrane and ubiquitin-like domain-containing protein 1, UniProt Q9BVT8)
- ERAP1 (Endoplasmic reticulum aminopeptidase 1, UniProt Q9NZ08)

Evidence: machine learning method evidence used in automatic assertion (ECO:0008004)